Lipid metabolism > sphingolipid metabolism > sphingolipid homeostasis
Oryza sativa Japonica Group, MapMan bin assignment (MapMan store resource 541)

Identifier: 5.4.6
Parent bin: Lipid metabolism > sphingolipid metabolism
Child terms with annotated genes: Lipid metabolism > sphingolipid metabolism > sphingolipid homeostasis > ceramidase activities (3); Lipid metabolism > sphingolipid metabolism > sphingolipid homeostasis > glucosylceramidase (GCD) (4)

Lipid metabolism > sphingolipid metabolism > sphingolipid homeostasis > ceramidase activities (3):
LOC4325557, LOC4326680, LOC4333811

Lipid metabolism > sphingolipid metabolism > sphingolipid homeostasis > glucosylceramidase (GCD) (4):
LOC4350171 LOC4344485 LOC9268048 LOC4348876
